Organism: Thiocapsa marina 5811. Proteins placed by automatic annotation (unreviewed entries).

Other members. Genes: efp (ThimaDRAFT_3272, F9UEB9)

Pathway: polypeptide chain elongation (protein biosynthesis) in Thiocapsa marina 5811.
